# Coenzyme metabolism > iron-sulfur cluster assembly machinery > mitochondrial ISC system > assembly phase > adrenodoxin

Organism: Cenchrus purpureus
Source: MapMan bin assignment (PLAZA 5.0)

Genes assigned to this bin (9):
- GWHGAORA007503
- GWHGAORA008027
- GWHGAORA008035
- GWHGAORA016972
- GWHGAORA047724
- GWHGAORA048305
- GWHGAORA048313
- GWHGAORA053252
- GWHGAORA064159

Identifier: 7.11.2.1.5
Parent bin: Coenzyme metabolism > iron-sulfur cluster assembly machinery > mitochondrial ISC system > assembly phase
